Pathway: Inositol phosphate metabolism - Methanobacterium paludis
KEGG pathway mew00562
Organism: Methanobacterium paludis (Prokaryotes > Archaea > Methanobacteriota > Methanobacterium)
Derived from the reference map by orthology, which does not show that the pathway is active here.
Class: Metabolism > Carbohydrate metabolism

Reactions:
  1D-myo-Inositol 3-phosphate => myo-Inositol. 1D-myo-Inositol 3-phosphate + H2O <=> myo-Inositol + Orthophosphate (R01187, EC 3.1.3.25). Catalysed by myo-inositol-1(or 4)-monophosphatase: MSWAN_0314.
  Inositol 1-phosphate => myo-Inositol. Inositol 1-phosphate + H2O <=> myo-Inositol + Orthophosphate (R01185, EC 3.1.3.25). Catalysed by myo-inositol-1(or 4)-monophosphatase: MSWAN_0314.
  Glycerone phosphate => D-Glyceraldehyde 3-phosphate. D-Glyceraldehyde 3-phosphate <=> Glycerone phosphate (R01015, EC 5.3.1.1). Catalysed by triosephosphate isomerase (TIM): MSWAN_0227.
  myo-Inositol 4-phosphate => myo-Inositol. myo-Inositol 4-phosphate + H2O <=> myo-Inositol + Orthophosphate (R01186, EC 3.1.3.25). Catalysed by myo-inositol-1(or 4)-monophosphatase: MSWAN_0314.
  D-Glucose 6-phosphate <=> 1D-myo-Inositol 3-phosphate (R07324, EC 5.5.1.4). Catalysed by myo-inositol-1-phosphate synthase: MSWAN_2004.
